One subsystem of 2763664.3 (emmamglass/ProbioticsAndWomensHealth), a genome-scale metabolic model of Jutongia hominis: 3 reactions and 1 gene.
The model file names no subsystems; reactions are grouped by the subsystem or pathway that their identifiers have in BiGG, VMH, KEGG or MetaCyc, so a group may be only a fragment of its pathway.
The model names genes by KEGG entries, such as rix:RO1_24560. These are probably homologs, not this organism's own genes.

1. (R)-Prunasin beta-D-glucohydrolase, EC 3.2.1.118
   H2O + (R)-Prunasin <-> Mandelonitrile + ALPHA-D-GLUCOSE  (cytosol)
   Genes: rix:RO1_24560

2. amygdalin beta-glucosidase, EC 3.2.1.117
   (R)-Prunasin + ALPHA-D-GLUCOSE <-> (R)-Amygdalin + H2O  (cytosol)
   Genes: rix:RO1_24560

3. rxn40387_c
   UDP-glucose + (R)-Prunasin <-> UDP + (R)-Amygdalin  (cytosol)

Subsystem: Cyanoamino acid metabolism